Organism: Flavobacterium limnosediminis JC2902. Proteins placed by automatic annotation (unreviewed entries).

Sub-pathway: sirohydrochlorin from precorrin-2
Step 1 of 1: precorrin-2 dehydrogenase (EC 1.3.1.76). Genes: FLJC2902T_16740 (V6SPF8)
  precorrin-2 + NAD(+) = sirohydrochlorin + NADH + 2 H(+) [RHEA:15613]

Pathway: siroheme biosynthesis (porphyrin-containing compound metabolism) in Flavobacterium limnosediminis JC2902.
